A KEGG organism pathway
Organism: Perca fluviatilis (European perch) (Eukaryotes > Animals > Fishes > other Teleostei)
Genes are placed on KEGG's reference pathway by orthology. The organism may not use every step.
Only part of this genome's gene assignments is listed here.

## Reaction sequence 1 (genes listed for only part of it)
(1) L-Tyrosine => 3,4-Dihydroxy-L-phenylalanine. Tetrahydrobiopterin + L-Tyrosine + Oxygen <=> 3,4-Dihydroxy-L-phenylalanine + Dihydrobiopterin + H2O (R01815, EC 1.14.16.2). Catalysed by tyrosine 3-monooxygenase: 120553154, th (120563337).
(2) 3,4-Dihydroxy-L-phenylalanine => Dopamine. 3,4-Dihydroxy-L-phenylalanine <=> Dopamine + CO2 (R02080, EC 4.1.1.28). Catalysed by aromatic-L-amino-acid/L-tryptophan decarboxylase: ddc (120562848), 120575570.
(3) Dopamine => L-Noradrenaline. Dopamine + 2 Ascorbate + Oxygen <=> L-Noradrenaline + 2 Monodehydroascorbate + H2O (R02535, EC 1.14.17.1). Catalysed by dopamine beta-monooxygenase: 120544968.
(4) L-Noradrenaline => L-Adrenaline. Reaction R02533.

## Reaction sequence 2 (genes listed for only part of it)
(1) L-Tyrosine => 3-(4-Hydroxyphenyl)pyruvate. L-Tyrosine + 2-Oxoglutarate <=> 3-(4-Hydroxyphenyl)pyruvate + L-Glutamate (R00734, EC 2.6.1.1, 2.6.1.5). Catalysed by tyrosine aminotransferase: tat (120564441); aspartate aminotransferase, mitochondrial: 120556085. Alternatively: L-Tyrosine + H2O + Oxygen <=> 3-(4-Hydroxyphenyl)pyruvate + Ammonia + Hydrogen peroxide (R00729, EC 1.4.3.2). Catalysed by L-amino-acid oxidase: il4i1 (120554194).
(2) 3-(4-Hydroxyphenyl)pyruvate => Homogentisate. Reaction R02521.
(3) Homogentisate => 4-Maleylacetoacetate. Homogentisate + Oxygen <=> 4-Maleylacetoacetate (R02519, EC 1.13.11.5). Catalysed by homogentisate 1,2-dioxygenase: hgd (120552526).
(4) 4-Maleylacetoacetate <=> 4-Fumarylacetoacetate (R03181, EC 5.2.1.2). Catalysed by maleylacetoacetate isomerase: gstz1 (120549098).
(5) 4-Fumarylacetoacetate => Acetoacetate + Fumarate. Acetoacetate + Fumarate <=> 4-Fumarylacetoacetate + H2O (R01364, EC 3.7.1.2). Catalysed by fumarylacetoacetase: fah (120556311).

## Further reactions
- 3,4-Dihydroxyphenylacetaldehyde => 3,4-Dihydroxyphenylacetate. 3,4-Dihydroxyphenylacetaldehyde + NAD+ + H2O <=> 3,4-Dihydroxyphenylacetate + NADH + H+ (R03300, EC 1.2.1.5). Catalysed by aldehyde dehydrogenase (NAD(P)+): aldh3b4 (120560129).
- 3,4-Dihydroxyphenylacetate => Homovanillate. S-Adenosyl-L-methionine + 3,4-Dihydroxyphenylacetate <=> S-Adenosyl-L-homocysteine + Homovanillate (R03304, EC 2.1.1.6). Catalysed by catechol O-methyltransferase: tomt (120550894), comtb (120558210), 120566411.
- 3,4-Dihydroxyphenylacetaldehyde => 3,4-Dihydroxyphenylacetate. 3,4-Dihydroxyphenylacetaldehyde + NADP+ + H2O <=> 3,4-Dihydroxyphenylacetate + NADPH + H+ (R03302, EC 1.2.1.5). Catalysed by aldehyde dehydrogenase (NAD(P)+): aldh3b4.
- L-Dopachrome <=> 5,6-Dihydroxyindole-2-carboxylate (R03673, EC 5.3.3.12). Catalysed by dopachrome tautomerase: dct (120570532).
- 5,6-Dihydroxyindole-2-carboxylate => 5,6-Indolequinone-2-carboxylic acid. 2 5,6-Dihydroxyindole-2-carboxylate + Oxygen <=> 2 5,6-Indolequinone-2-carboxylic acid + 2 H2O (R08965, EC 1.14.18.-). Catalysed by tyrosinase-related protein 1: tyrp1b (120555586), 120573263.
- L-Tyrosine => Tyramine. L-Tyrosine <=> Tyramine + CO2 (R00736, EC 4.1.1.28). Catalysed by aromatic-L-amino-acid/L-tryptophan decarboxylase: ddc, 120575570.
- Tyramine => 4-Hydroxyphenylacetaldehyde. Tyramine + H2O + Oxygen <=> 4-Hydroxyphenylacetaldehyde + Ammonia + Hydrogen peroxide (R02382, EC 1.4.3.21, 1.4.3.4). Catalysed by monoamine oxidase: maoa (120569844); primary-amine oxidase: aoc2 (120574984).
- 4-Hydroxyphenylacetaldehyde <=> 4-Hydroxyphenylacetate. 4-Hydroxyphenylacetaldehyde + NAD+ + H2O <=> 4-Hydroxyphenylacetate + NADH + H+ (R02695, EC 1.2.1.5). Catalysed by aldehyde dehydrogenase (NAD(P)+): aldh3b4.
- 3-Fumarylpyruvate => Pyruvate + Fumarate. 3-Fumarylpyruvate + H2O <=> Fumarate + Pyruvate (R01085, EC 3.7.1.5). Catalysed by acylpyruvate hydrolase: fahd1 (120575139).
- 4-Hydroxyphenylacetaldehyde <=> 4-Hydroxyphenylacetate. 4-Hydroxyphenylacetaldehyde + NADP+ + H2O <=> 4-Hydroxyphenylacetate + NADPH + H+ (R02697, EC 1.2.1.5). Catalysed by aldehyde dehydrogenase (NAD(P)+): aldh3b4.
- 3-(4-Hydroxyphenyl)pyruvate <=> 2-Hydroxy-3-(4-hydroxyphenyl)propenoate (R03342, EC 5.3.2.1). Catalysed by phenylpyruvate tautomerase: mif (120566632).
- Dopamine => 3,4-Dihydroxyphenylacetaldehyde. Dopamine + H2O + Oxygen <=> 3,4-Dihydroxyphenylacetaldehyde + Ammonia + Hydrogen peroxide (R04300, EC 1.4.3.21, 1.4.3.4). Catalysed by monoamine oxidase: maoa; primary-amine oxidase: aoc2.
- Dopamine => 3-Methoxytyramine. S-Adenosyl-L-methionine + Dopamine <=> S-Adenosyl-L-homocysteine + 3-Methoxytyramine (R04301, EC 2.1.1.6). Catalysed by catechol O-methyltransferase: tomt, comtb, 120566411.
- 3-Methoxytyramine => 3-Methoxy-4-hydroxyphenylacetaldehyde. 3-Methoxytyramine + H2O + Oxygen <=> 3-Methoxy-4-hydroxyphenylacetaldehyde + Hydrogen peroxide + Ammonia (R04890, EC 1.4.3.4). Catalysed by monoamine oxidase: maoa.
- 3-Methoxy-4-hydroxyphenylacetaldehyde => Homovanillate. 3-Methoxy-4-hydroxyphenylacetaldehyde + NAD+ + H2O <=> Homovanillate + NADH + H+ (R04888, EC 1.2.1.5). Catalysed by aldehyde dehydrogenase (NAD(P)+): aldh3b4.
- 3-Methoxy-4-hydroxyphenylacetaldehyde => Homovanillate. 3-Methoxy-4-hydroxyphenylacetaldehyde + NADP+ + H2O <=> Homovanillate + NADPH + H+ (R04889, EC 1.2.1.5). Catalysed by aldehyde dehydrogenase (NAD(P)+): aldh3b4.
- L-Noradrenaline => 3,4-Dihydroxymandelaldehyde. L-Noradrenaline + H2O + Oxygen <=> 3,4-Dihydroxymandelaldehyde + Ammonia + Hydrogen peroxide (R02532, EC 1.4.3.4). Catalysed by monoamine oxidase: maoa.
- 3,4-Dihydroxymandelaldehyde <=> 3,4-Dihydroxymandelate. 3,4-Dihydroxymandelaldehyde + NAD+ + H2O <=> 3,4-Dihydroxymandelate + NADH + H+ (R04882, EC 1.2.1.5). Catalysed by aldehyde dehydrogenase (NAD(P)+): aldh3b4.
- 3,4-Dihydroxymandelate <=> 3-Methoxy-4-hydroxymandelate. S-Adenosyl-L-methionine + 3,4-Dihydroxymandelate <=> S-Adenosyl-L-homocysteine + 3-Methoxy-4-hydroxymandelate (R04887, EC 2.1.1.6). Catalysed by catechol O-methyltransferase: tomt, comtb, 120566411.
- 3,4-Dihydroxymandelaldehyde <=> 3,4-Dihydroxymandelate. 3,4-Dihydroxymandelaldehyde + NADP+ + H2O <=> 3,4-Dihydroxymandelate + NADPH + H+ (R04883, EC 1.2.1.5). Catalysed by aldehyde dehydrogenase (NAD(P)+): aldh3b4.
- L-Noradrenaline => L-Normetanephrine. S-Adenosyl-L-methionine + L-Noradrenaline <=> S-Adenosyl-L-homocysteine + L-Normetanephrine (R02534, EC 2.1.1.6). Catalysed by catechol O-methyltransferase: tomt, comtb, 120566411.
- L-Normetanephrine => 3-Methoxy-4-hydroxyphenylglycolaldehyde. L-Normetanephrine + H2O + Oxygen <=> 3-Methoxy-4-hydroxyphenylglycolaldehyde + Ammonia + Hydrogen peroxide (R04893, EC 1.4.3.4). Catalysed by monoamine oxidase: maoa.
- 3-Methoxy-4-hydroxyphenylglycolaldehyde => 3-Methoxy-4-hydroxymandelate. 3-Methoxy-4-hydroxyphenylglycolaldehyde + NAD+ + H2O <=> 3-Methoxy-4-hydroxymandelate + NADH + H+ (R04891, EC 1.2.1.5). Catalysed by aldehyde dehydrogenase (NAD(P)+): aldh3b4.
- 3-Methoxy-4-hydroxyphenylglycolaldehyde => 3-Methoxy-4-hydroxymandelate. 3-Methoxy-4-hydroxyphenylglycolaldehyde + NADP+ + H2O <=> 3-Methoxy-4-hydroxymandelate + NADPH + H+ (R04892, EC 1.2.1.5). Catalysed by aldehyde dehydrogenase (NAD(P)+): aldh3b4.
- L-Adrenaline => 3,4-Dihydroxymandelaldehyde. L-Adrenaline + H2O + Oxygen <=> 3,4-Dihydroxymandelaldehyde + Methylamine + Hydrogen peroxide (R02919, EC 1.4.3.4). Catalysed by monoamine oxidase: maoa.
- L-Adrenaline => L-Metanephrine. S-Adenosyl-L-methionine + L-Adrenaline <=> S-Adenosyl-L-homocysteine + L-Metanephrine (R02920, EC 2.1.1.6). Catalysed by catechol O-methyltransferase: tomt, comtb, 120566411.
- L-Metanephrine => 3-Methoxy-4-hydroxyphenylglycolaldehyde. L-Metanephrine + H2O + Oxygen <=> 3-Methoxy-4-hydroxyphenylglycolaldehyde + Hydrogen peroxide + Methylamine (R04894, EC 1.4.3.4). Catalysed by monoamine oxidase: maoa.
- 3,4-Dihydroxyphenylethyleneglycol => 3-Methoxy-4-hydroxyphenylethyleneglycol. S-Adenosyl-L-methionine + 3,4-Dihydroxyphenylethyleneglycol <=> S-Adenosyl-L-homocysteine + 3-Methoxy-4-hydroxyphenylethyleneglycol (R04881, EC 2.1.1.6). Catalysed by catechol O-methyltransferase: tomt, comtb, 120566411.

This pathway is Tyrosine metabolism - Perca fluviatilis (European perch).
KEGG pathway pflt00350
Class: Metabolism > Amino acid metabolism

## Modules complete in this genome
- Catecholamine biosynthesis, tyrosine => dopamine => noradrenaline => adrenaline (M00042)
